# Aeromonas dhakensis isolate JC1K

Carbohydrate-active enzymes of this genome, by CAZy family (locus or protein name [GenBank protein]).
Taxonomy ID: 196024
Lineage: cellular organisms; Bacteria; Pseudomonadati; Pseudomonadota; Gammaproteobacteria; Aeromonadales; Aeromonadaceae; Aeromonas
Glycoside Hydrolases (GH) in 43 proteins; GlycosylTransferases (GT) in 47 proteins; Carbohydrate Esterases (CE) in 4 proteins; Auxiliary Activitys (AA) in 1 proteins; Carbohydrate-Binding Modules (CBM) in 19 proteins

GH1
  KOPIIPEJ_02853 (BglC) [CAJ1872305.1]
GH2
  KOPIIPEJ_00613 (LacZ) [CAJ1787027.1]
  KOPIIPEJ_01004 (EbgA) [CAJ1801557.1]
GH3
  KOPIIPEJ_02504 (BglB) [CAJ1858261.1]
GH4
  KOPIIPEJ_00920 (AglB) [CAJ1798363.1]
GH9
  KOPIIPEJ_02077 [CAJ1841881.1]
GH13
  KOPIIPEJ_04041 (MalS) [CAJ1916470.1]
  KOPIIPEJ_00338 (Trec_1) [CAJ1777026.1]
  KOPIIPEJ_03939 (TaM) [CAJ1913367.1]
  KOPIIPEJ_02006 (Trec_2) [CAJ1839480.1]
  KOPIIPEJ_01297 (NplT) [CAJ1812820.1]
GH16
  KOPIIPEJ_01965 (Glpq_1) (fragment) [CAJ1837848.1]
GH18+CBM5+CBM5
  KOPIIPEJ_04249 [CAJ1921993.1]
GH19+CBM5
  KOPIIPEJ_03128 [CAJ1883182.1]
GH20
  KOPIIPEJ_02075 (ExoI) [CAJ1841796.1]
  KOPIIPEJ_03690 (ChB) [CAJ1904711.1]
GH23
  KOPIIPEJ_03441 (Mltf_3) [CAJ1895658.1]
  KOPIIPEJ_04269 (Mltf_5) [CAJ1922459.1]
  KOPIIPEJ_01163 (Mltf_1) [CAJ1807680.1]
  KOPIIPEJ_00297 (MltC) [CAJ1775826.1]
  KOPIIPEJ_03658 (SlT) [CAJ1903547.1]
  KOPIIPEJ_03216 (Mltf_2) [CAJ1886178.1]
  KOPIIPEJ_03940 (Mltf_4) [CAJ1913403.1]
GH23+CBM50+CBM50+CBM50
  KOPIIPEJ_03652 (MltD) [CAJ1903332.1]
GH32
  KOPIIPEJ_02211 (ScrB) [CAJ1847040.1]
GH36
  KOPIIPEJ_03298 [CAJ1890305.1]
GH63
  KOPIIPEJ_02059 (YgjK) [CAJ1841159.1]
GH73
  KOPIIPEJ_02358 (FlgJ) [CAJ1852662.1]
GH77
  KOPIIPEJ_00125 (MalQ) [CAJ1770425.1]
GH84
  KOPIIPEJ_03748 [CAJ1906710.1]
GH102
  KOPIIPEJ_03109 (MltA) [CAJ1882319.1]
GH103
  KOPIIPEJ_03676 (Mltb_2) [CAJ1904187.1]
  KOPIIPEJ_01916 (Mltb_1) [CAJ1835991.1]
  KOPIIPEJ_02896 [CAJ1873779.1]
GHnc
  KOPIIPEJ_01420 [CAJ1817453.1]
  KOPIIPEJ_01508 [CAJ1821068.1]
GT1
  KOPIIPEJ_04339 [CAJ1923781.1]
  KOPIIPEJ_01895 (RebG) [CAJ1835163.1]
GT2
  KOPIIPEJ_01778 [CAJ1830652.1]
  KOPIIPEJ_00676 [CAJ1789332.1]
  KOPIIPEJ_04038 [CAJ1916391.1]
  KOPIIPEJ_02295 (WbbL) [CAJ1850267.1]
  KOPIIPEJ_02306 (TuaG) [CAJ1850657.1]
  KOPIIPEJ_00972 [CAJ1800250.1]
  KOPIIPEJ_02836 [CAJ1871568.1]
  KOPIIPEJ_04235 (ArnC) [CAJ1921727.1]
GT4
  KOPIIPEJ_02846 [CAJ1872009.1]
  KOPIIPEJ_02834 (Msha_2) [CAJ1871480.1]
  KOPIIPEJ_02837 (Epsf_4) [CAJ1871612.1]
  KOPIIPEJ_02850 (Msha_3) [CAJ1872180.1]
  KOPIIPEJ_02304 (Pglj_2) [CAJ1850570.1]
  KOPIIPEJ_00672 (GtfA) [CAJ1789164.1]
  KOPIIPEJ_02292 [CAJ1850143.1]
  KOPIIPEJ_02851 [CAJ1872224.1]
  KOPIIPEJ_00671 (Msha_1) [CAJ1789124.1]
  KOPIIPEJ_00748 (Pglj_1) [CAJ1792120.1]
GT4+CE4
  KOPIIPEJ_00752 [CAJ1792254.1]
GT4+GT4
  KOPIIPEJ_02291 [CAJ1850103.1]
GT5
  KOPIIPEJ_00312 (GlgA) [CAJ1776395.1]
GT9
  KOPIIPEJ_00750 [CAJ1792171.1]
  KOPIIPEJ_00747 (RfaQ) (fragment) [CAJ1792076.1]
  KOPIIPEJ_00790 [CAJ1793628.1]
  KOPIIPEJ_00971 [CAJ1800209.1]
  KOPIIPEJ_00973 (RfaF) [CAJ1800294.1]
GT19
  KOPIIPEJ_04065 (LpxB) [CAJ1917198.1]
GT28
  KOPIIPEJ_00400 (MurG) [CAJ1779222.1]
GT30
  KOPIIPEJ_00974 (WaaA) [CAJ1800334.1]
GT35
  KOPIIPEJ_03196 (Malp_2) [CAJ1885476.1]
GT51
  KOPIIPEJ_02890 (MtgA) [CAJ1873547.1]
  KOPIIPEJ_00036 (MrcB) [CAJ1767662.1]
  KOPIIPEJ_03511 (PbpC) [CAJ1898317.1]
  KOPIIPEJ_01976 (MrcA) [CAJ1838254.1]
GT83
  KOPIIPEJ_04238 (Arnt_2) [CAJ1921752.1]
GT104
  KOPIIPEJ_01945 [CAJ1837047.1]
GT119
  KOPIIPEJ_00401 (FtsW) [CAJ1779262.1]
  KOPIIPEJ_01917 (MrdB) [CAJ1836034.1]
GT121
  KOPIIPEJ_02849 [CAJ1872139.1]
  KOPIIPEJ_00751 [CAJ1792213.1]
GTnc
  KOPIIPEJ_04040 [CAJ1916436.1]
  KOPIIPEJ_02294 [CAJ1850224.1]
  KOPIIPEJ_02305 [CAJ1850614.1]
  KOPIIPEJ_00684 [CAJ1789633.1]
  KOPIIPEJ_00673 [CAJ1789207.1]
CE9
  KOPIIPEJ_03693 (NagA) [CAJ1904801.1]
  KOPIIPEJ_01632 (AgaA) [CAJ1825889.1]
CE11
  KOPIIPEJ_00395 (LpxC) [CAJ1779043.1]
AA10+CBM73
  KOPIIPEJ_01415 (GbpA) [CAJ1817282.1]
CBM5+GH19+CBM73
  KOPIIPEJ_04247 [CAJ1921943.1]
CBM13
  KOPIIPEJ_00802 [CAJ1794068.1]
CBM34+GH13
  KOPIIPEJ_00662 (MalZ) [CAJ1788776.1]
CBM41+CBM48+GH13
  KOPIIPEJ_01436 (Glgx_2) [CAJ1818136.1]
CBM48+GH13
  KOPIIPEJ_00123 (Glgx_1) [CAJ1770381.1]
  KOPIIPEJ_00124 (GlgB) [CAJ1770387.1]
  KOPIIPEJ_03162 (Glgx_3) [CAJ1884199.1]
CBM50
  KOPIIPEJ_01060 [CAJ1803864.1]
  KOPIIPEJ_04304 [CAJ1923177.1]
CBM50+CBM50
  KOPIIPEJ_01655 (NlpD) [CAJ1826753.1]
CBM73+GH18+CBM5
  KOPIIPEJ_01738 [CAJ1829174.1]
CBMnc
  KOPIIPEJ_01478 [CAJ1819852.1]